Pathway: Pentose phosphate pathway - Cotesia typhae
KEGG pathway ctyp00030
Organism: Cotesia typhae (Eukaryotes > Animals > Insects > Hymenoptera)
The steps and any description are KEGG's general ones. This genome's genes are matched to them by orthology.
Only part of this genome's gene assignments is listed here.
Class: Metabolism > Carbohydrate metabolism

The pentose phosphate pathway is a process of glucose turnover that produces NADPH as reducing equivalents and pentoses as essential parts of nucleotides. There are two different phases in the pathway. One is irreversible oxidative phase in which glucose-6P is converted to ribulose-5P by oxidative decarboxylation, and NADPH is generated. The other is reversible non-oxidative phase in which phosphorylated sugars are interconverted to generate xylulose-5P, ribulose-5P, and ribose-5P. Phosphoribosyl pyrophosphate (PRPP) formed from ribose-5P is an activated compound used in the biosynthesis of histidine and purine/pyrimidine nucleotides. This pathway map also shows the Entner-Doudoroff pathway where 6-P-gluconate is dehydrated and then cleaved into pyruvate and glyceraldehyde-3P.

Pentose phosphate pathway (Pentose phosphate cycle) (module M00004, complete in this genome):
(1) beta-D-Glucose 6-phosphate => D-Glucono-1,5-lactone 6-phosphate. beta-D-Glucose 6-phosphate + NADP+ <=> D-Glucono-1,5-lactone 6-phosphate + NADPH + H+ (R02736, EC 1.1.1.363, 1.1.1.49). Catalysed by glucose-6-phosphate 1-dehydrogenase: Zw (141524852). Alternatively: beta-D-Glucose 6-phosphate + NAD+ <=> D-Glucono-1,5-lactone 6-phosphate + NADH + H+ (R10907, EC 1.1.1.363). Catalysed by glucose-6-phosphate 1-dehydrogenase: Zw.
(2) D-Glucono-1,5-lactone 6-phosphate => 6-Phospho-D-gluconate. D-Glucono-1,5-lactone 6-phosphate + H2O <=> 6-Phospho-D-gluconate (R02035, EC 3.1.1.31). Catalysed by 6-phosphogluconolactonase: Pgls (141529175).
(3) 6-Phospho-D-gluconate => D-Ribulose 5-phosphate. 6-Phospho-D-gluconate + NADP+ <=> D-Ribulose 5-phosphate + CO2 + NADPH + H+ (R01528, EC 1.1.1.44). Catalysed by 6-phosphogluconate dehydrogenase: Pgd (141534333). Alternatively: 6-Phospho-D-gluconate + NAD+ <=> D-Ribulose 5-phosphate + CO2 + NADH + H+ (R10221, EC 1.1.1.343). Catalysed by 6-phosphogluconate dehydrogenase: Pgd.
(4) D-Ribulose 5-phosphate <=> D-Xylulose 5-phosphate (R01529, EC 5.1.3.1). Catalysed by ribulose-phosphate 3-epimerase: Rpe (141537748).
(5) From the product of step 3: D-Ribulose 5-phosphate <=> D-Ribose 5-phosphate. D-Ribose 5-phosphate <=> D-Ribulose 5-phosphate (R01056, EC 5.3.1.6). Catalysed by ribose 5-phosphate isomerase A: Rpi (141537430).
(6) D-Ribose 5-phosphate + D-Xylulose 5-phosphate <=> Sedoheptulose 7-phosphate + D-Glyceraldehyde 3-phosphate. Sedoheptulose 7-phosphate + D-Glyceraldehyde 3-phosphate <=> D-Ribose 5-phosphate + D-Xylulose 5-phosphate (R01641, EC 2.2.1.1). Catalysed by transketolase: 141524936.
(7) Sedoheptulose 7-phosphate + D-Glyceraldehyde 3-phosphate <=> D-Erythrose 4-phosphate + D-Fructose 6-phosphate (R08575, EC 2.2.1.2). Catalysed by transaldolase: Taldo (141528243).
(8) D-Erythrose 4-phosphate + D-Xylulose 5-phosphate <=> D-Fructose 6-phosphate + D-Glyceraldehyde 3-phosphate. D-Fructose 6-phosphate + D-Glyceraldehyde 3-phosphate <=> D-Erythrose 4-phosphate + D-Xylulose 5-phosphate (R01067, EC 2.2.1.1). Catalysed by transketolase: 141524936.
(9) D-Fructose 6-phosphate <=> alpha-D-Glucose 6-phosphate. alpha-D-Glucose 6-phosphate <=> D-Fructose 6-phosphate (R13199, EC 5.3.1.9). Catalysed by glucose-6-phosphate isomerase: Pgi (141537153).
(10) alpha-D-Glucose 6-phosphate <=> beta-D-Glucose 6-phosphate (R02739, EC 5.3.1.9). Catalysed by glucose-6-phosphate isomerase: Pgi.

Further reactions:
  D-Fructose 6-phosphate => D-Fructose 1,6-bisphosphate. ATP + D-Fructose 6-phosphate <=> ADP + D-Fructose 1,6-bisphosphate (R00756, EC 2.7.1.11). Catalysed by 6-phosphofructokinase 1: Pfk (141525081).
  D-Fructose 1,6-bisphosphate <=> D-Glyceraldehyde 3-phosphate. D-Fructose 1,6-bisphosphate <=> Glycerone phosphate + D-Glyceraldehyde 3-phosphate (R01068, EC 4.1.2.13). Catalysed by fructose-bisphosphate aldolase, class I: Ald1 (141525189).
  D-Ribose 5-phosphate <=> 5-Phospho-alpha-D-ribose 1-diphosphate. ATP + D-Ribose 5-phosphate <=> AMP + 5-Phospho-alpha-D-ribose 1-diphosphate (R01049, EC 2.7.6.1). Catalysed by ribose-phosphate pyrophosphokinase: Prps (141528997).
  D-Fructose 1,6-bisphosphate => D-Fructose 6-phosphate. D-Fructose 1,6-bisphosphate + H2O <=> D-Fructose 6-phosphate + Orthophosphate (R00762, EC 3.1.3.11). Catalysed by fructose-1,6-bisphosphatase I: Fbp (141524576).
  alpha-D-Glucose 6-phosphate <=> beta-D-Fructose 6-phosphate (R02740, EC 5.3.1.9). Catalysed by glucose-6-phosphate isomerase: Pgi.
  D-Glycerate => 2-Phospho-D-glycerate. D-Glycerate + ATP <=> 2-Phospho-D-glycerate + ADP (R08572, EC 2.7.1.165). Catalysed by glycerate 2-kinase: 141524286.
  D-Glucose => D-Glucono-1,5-lactone. D-Glucose + Quinone <=> D-Glucono-1,5-lactone + Hydroquinone (R00305, EC 1.1.5.9). Catalysed by glucose 1-dehydrogenase (FAD, quinone): 141525516, 141530938, 141533101.
  D-Ribose <=> D-Ribose 5-phosphate. ATP + D-Ribose <=> ADP + D-Ribose 5-phosphate (R01051, EC 2.7.1.15). Catalysed by ribokinase: 141530701.
  alpha-D-Ribose 1-phosphate <=> D-Ribose 5-phosphate (R01057, EC 5.4.2.2, 5.4.2.7). Catalysed by phosphoglucomutase / phosphopentomutase: Pgm2a (141538373).
  Sedoheptulose => Sedoheptulose 7-phosphate. ATP + Sedoheptulose <=> ADP + Sedoheptulose 7-phosphate (R01844, EC 2.7.1.14). Catalysed by sedoheptulokinase: 141531770.
  2-Deoxy-D-ribose 1-phosphate <=> 2-Deoxy-D-ribose 5-phosphate (R02749, EC 5.4.2.7). Catalysed by phosphoglucomutase / phosphopentomutase: Pgm2a.
  2-Deoxy-D-ribose 5-phosphate <=> D-Glyceraldehyde 3-phosphate. 2-Deoxy-D-ribose 5-phosphate <=> D-Glyceraldehyde 3-phosphate + Acetaldehyde (R01066, EC 4.1.2.4). Catalysed by deoxyribose-phosphate aldolase: Dera (141529571).
  Deoxyribose <=> 2-Deoxy-D-ribose 5-phosphate. 2-Deoxy-D-ribose 5-phosphate + ADP <=> Deoxyribose + ATP (R02750, EC 2.7.1.15). Catalysed by ribokinase: 141530701.

Modules complete in this genome:
  Pentose phosphate pathway (Pentose phosphate cycle) (M00004)
  PRPP biosynthesis, ribose-5P => PRPP (M00005)
  Pentose phosphate pathway, oxidative phase, glucose-6P => ribulose-5P (M00006)
  Pentose phosphate pathway, non-oxidative phase, fructose-6P => ribose-5P (M00007)
